Other glycan degradation - Synechococcus sp. CB0101
KEGG pathway sync00511
Organism: Synechococcus sp. CB0101 (Prokaryotes > Bacteria > Cyanobacteriota > Synechococcus)
Genes are placed on KEGG's reference pathway by orthology. The organism may not use every step.
Class: Metabolism > Glycan biosynthesis and metabolism

## Genes
- CB0101_09785: alpha-mannosidase [K01191; EC 3.2.1.24]
- CB0101_06225: bile acid beta-glucosidase [K17108; EC 3.2.1.45]
